Menaquinone biosynthesis in Lingula anatina

Class: Quinol/quinone metabolism. Proteins placed by automatic annotation (unreviewed entries).

Other members. Genes: LOC106178061 (A0A1S3K295)
